Glycerophospholipid metabolism in Methylophaga nitratireducenticrescens JAM1
Subsystem of EMBL GEMs Methylophaga nitratireducenticrescens JAM1, a genome-scale metabolic model of Methylophaga nitratireducenticrescens JAM1. It holds 153 reactions and 18 genes.
The model file names no subsystems; reactions are grouped by the subsystem or pathway that their identifiers have in BiGG, VMH, KEGG or MetaCyc, so a group may be only a fragment of its pathway.

1. Acyl-(acyl carrier protein):phosphate acyltransferase (C12:0) (ACPPAT120)
   Dodecanoyl-ACP (n-C12:0ACP) + H+ + Phosphate => Acyl carrier protein + Dodecanoly-phosphate (n-C12:0)  (cytosol)
   Genes: WP_084227464.1 or (WP_014707198.1 and WP_084227464.1)

2. Acyl-phosphate:glycerol-3-phosphate acyltransferase (C12:0) (APG3PAT120)
   Dodecanoly-phosphate (n-C12:0) + Glycerol 3-phosphate => 1-dodecanoyl-sn-glycerol 3-phosphate + H+ + Phosphate  (cytosol)
   Genes: WP_014705571.1

3. 1-tetradecanoyl-sn-glycerol 3-phosphate O-acyltransferase (n-C12:0) (AGPAT120), EC 2.3.1.51
   1-dodecanoyl-sn-glycerol 3-phosphate + Dodecanoyl-ACP (n-C12:0ACP) => Acyl carrier protein + 1,2-didodecanoyl-sn-glycerol 3-phosphate  (cytosol)
   Genes: WP_014705831.1 or WP_014707443.1

4. CDP-diacylglycerol synthetase (n-C12:0) (DASYN120), EC 2.7.7.41
   CTP + H+ + 1,2-didodecanoyl-sn-glycerol 3-phosphate => CDP-1,2-didodecanoylglycerol + Diphosphate  (cytosol)
   Genes: WP_014706345.1

5. Phosphatidylglycerol synthase (n-C12:0) (PGSA120), EC 2.7.8.5
   CDP-1,2-didodecanoylglycerol + Glycerol 3-phosphate => CMP + H+ + Phosphatidylglycerophosphate (didodecanoyl, n-C12:0)  (cytosol)
   Genes: WP_014707789.1 or WP_041354532.1

6. Phosphatidylglycerol phosphate phosphatase (n-C14:0) (PGPP120), EC 3.1.3.27
   H2O + Phosphatidylglycerophosphate (didodecanoyl, n-C12:0) => Phosphatidylglycerol (didodecanoyl, n-C12:0) + Phosphate  (cytosol)
   Genes: WP_014706197.1

7. Phosphatidylserine syntase (n-C12:0) (PSSA120), EC 2.7.8.8
   CDP-1,2-didodecanoylglycerol + L-Serine => CMP + H+ + Phosphatidylserine (didodecanoyl, n-C12:0)  (cytosol)
   Genes: WP_014707229.1

8. Phosphatidylserine decarboxylase (n-C12:0) (PSD120), EC 4.1.1.65
   H+ + Phosphatidylserine (didodecanoyl, n-C12:0) => CO2 + Phosphatidylethanolamine (didodecanoyl, n-C12:0)  (cytosol)
   Genes: WP_084227507.1

9. Phosphatidate phosphatase (n-C12:0) (PAPA120)
   H2O + 1,2-didodecanoyl-sn-glycerol 3-phosphate => 1,2-Diacyl-sn-glycerol (didodecanoyl, n-C12:0) + Phosphate  (cytosol)

10. Diacylglycerol kinase (n-C12:0) (DAGK120)
   1,2-Diacyl-sn-glycerol (didodecanoyl, n-C12:0) + ATP => ADP + H+ + 1,2-didodecanoyl-sn-glycerol 3-phosphate  (cytosol)
   Genes: WP_041354509.1

11. Acylphosphatase (C12:0) (APH120)
   Dodecanoly-phosphate (n-C12:0) + H2O => Dodecanoate (n-C12:0) + 2 H+ + Phosphate  (cytosol)
   Genes: WP_041354326.1

12. 2-acyl-glycerophospho-ethanolamine acyltransferase (n-C12:0) (2AGPEAT120)
   2-Acyl-sn-glycero-3-phosphoethanolamine (n-C12:0) + ATP + Dodecanoate (n-C12:0) => AMP + Phosphatidylethanolamine (didodecanoyl, n-C12:0) + Diphosphate  (cytosol)
   Genes: WP_014705884.1

13. 2-acyl-glycerophospho-glycerol acyltransferase (n-C12:0) (2AGPGAT120)
   2-Acyl-sn-glycero-3-phosphoglycerol (n-C12:0) + ATP + Dodecanoate (n-C12:0) => AMP + Phosphatidylglycerol (didodecanoyl, n-C12:0) + Diphosphate  (cytosol)
   Genes: WP_014705884.1

14. Acyl-(acyl carrier protein):phosphate acyltransferase (C14:0) (ACPPAT140)
   H+ + Myristoyl-ACP (n-C14:0ACP) + Phosphate => Acyl carrier protein + Tetradecanoyl-phosphate (n-C14:0)  (cytosol)
   Genes: WP_084227464.1 or (WP_014707198.1 and WP_084227464.1)

15. Acyl-phosphate:glycerol-3-phosphate acyltransferase (C14:0) (APG3PAT140)
   Glycerol 3-phosphate + Tetradecanoyl-phosphate (n-C14:0) => 1-tetradecanoyl-sn-glycerol 3-phosphate + H+ + Phosphate  (cytosol)
   Genes: WP_014705571.1

16. 1-tetradecanoyl-sn-glycerol 3-phosphate O-acyltransferase (n-C14:0) (AGPAT140), EC 2.3.1.51
   1-tetradecanoyl-sn-glycerol 3-phosphate + Myristoyl-ACP (n-C14:0ACP) => Acyl carrier protein + 1,2-ditetradecanoyl-sn-glycerol 3-phosphate  (cytosol)
   Genes: WP_014705831.1 or WP_014707443.1

17. CDP-diacylglycerol synthetase (n-C14:0) (DASYN140), EC 2.7.7.41
   CTP + H+ + 1,2-ditetradecanoyl-sn-glycerol 3-phosphate => CDP-1,2-ditetradecanoylglycerol + Diphosphate  (cytosol)
   Genes: WP_014706345.1

18. Phosphatidylglycerol synthase (n-C14:0) (PGSA140)
   CDP-1,2-ditetradecanoylglycerol + Glycerol 3-phosphate => CMP + H+ + Phosphatidylglycerophosphate (ditetradecanoyl, n-C14:0)  (cytosol)
   Genes: WP_014707789.1 or WP_041354532.1

19. Phosphatidylglycerol phosphate phosphatase (n-C14:0) (PGPP140)
   H2O + Phosphatidylglycerophosphate (ditetradecanoyl, n-C14:0) => Phosphatidylglycerol (ditetradecanoyl, n-C14:0) + Phosphate  (cytosol)
   Genes: WP_014706197.1

20. Phosphatidylserine syntase (n-C14:0) (PSSA140)
   CDP-1,2-ditetradecanoylglycerol + L-Serine => CMP + H+ + Phosphatidylserine (ditetradecanoyl, n-C14:0)  (cytosol)

21. Phosphatidylserine decarboxylase (n-C14:0) (PSD140)
   H+ + Phosphatidylserine (ditetradecanoyl, n-C14:0) => CO2 + Phosphatidylethanolamine (ditetradecanoyl, n-C14:0)  (cytosol)
   Genes: WP_084227507.1

22. Phosphatidate phosphatase (n-C14:0) (PAPA140)
   H2O + 1,2-ditetradecanoyl-sn-glycerol 3-phosphate => 1,2-Diacyl-sn-glycerol (ditetradecanoyl, n-C14:0) + Phosphate  (cytosol)

23. Diacylglycerol kinase (n-C14:0) (DAGK140)
   1,2-Diacyl-sn-glycerol (ditetradecanoyl, n-C14:0) + ATP => ADP + H+ + 1,2-ditetradecanoyl-sn-glycerol 3-phosphate  (cytosol)
   Genes: WP_041354509.1

24. Acylphosphatase (C14:0) (APH140)
   H2O + Tetradecanoyl-phosphate (n-C14:0) => 2 H+ + Phosphate + Tetradecanoate (n-C14:0)  (cytosol)
   Genes: WP_041354326.1

25. 2-acyl-glycerophospho-ethanolamine acyltransferase (n-C14:0) (2AGPEAT140)
   2-Acyl-sn-glycero-3-phosphoethanolamine (n-C14:0) + ATP + Tetradecanoate (n-C14:0) => AMP + Phosphatidylethanolamine (ditetradecanoyl, n-C14:0) + Diphosphate  (cytosol)
   Genes: WP_014705884.1

26. 2-acyl-glycerophospho-glycerol acyltransferase (n-C14:0) (2AGPGAT140)
   2-Acyl-sn-glycero-3-phosphoglycerol (n-C14:0) + ATP + Tetradecanoate (n-C14:0) => AMP + Phosphatidylglycerol (ditetradecanoyl, n-C14:0) + Diphosphate  (cytosol)
   Genes: WP_014705884.1

27. Acyl-(acyl carrier protein):phosphate acyltransferase (C14:1) (ACPPAT141)
   H+ + Phosphate + Cis-tetradec-7-enoyl-[acyl-carrier protein] (n-C14:1) => Acyl carrier protein + Tetradecanoyl-phosphate (n-C14:1)  (cytosol)
   Genes: WP_084227464.1 or (WP_014707198.1 and WP_084227464.1)

28. Acyl-phosphate:glycerol-3-phosphate acyltransferase (C14:1) (APG3PAT141)
   Glycerol 3-phosphate + Tetradecanoyl-phosphate (n-C14:1) => 1-tetradec-7-enoyl-sn-glycerol 3-phosphate + H+ + Phosphate  (cytosol)
   Genes: WP_014705571.1

29. 1-tetradec-7-enoyl-sn-glycerol 3-phosphate O-acyltransferase (n-C14:1) (AGPAT141), EC 2.3.1.51
   1-tetradec-7-enoyl-sn-glycerol 3-phosphate + Cis-tetradec-7-enoyl-[acyl-carrier protein] (n-C14:1) => Acyl carrier protein + 1,2-ditetradec-7-enoyl-sn-glycerol 3-phosphate  (cytosol)
   Genes: WP_014705831.1

30. CDP-diacylglycerol synthetase (n-C14:1) (DASYN141), EC 2.7.7.41
   CTP + H+ + 1,2-ditetradec-7-enoyl-sn-glycerol 3-phosphate => CDP-1,2-ditetradec-7-enoylglycerol + Diphosphate  (cytosol)
   Genes: WP_014706345.1

31. Phosphatidylglycerol synthase (n-C14:1) (PGSA141)
   CDP-1,2-ditetradec-7-enoylglycerol + Glycerol 3-phosphate => CMP + H+ + Phosphatidylglycerophosphate (ditetradec-7-enoyl, n-C14:1)  (cytosol)
   Genes: WP_014707789.1 or WP_041354532.1

32. Phosphatidylglycerol phosphate phosphatase (n-C14:1) (PGPP141)
   H2O + Phosphatidylglycerophosphate (ditetradec-7-enoyl, n-C14:1) => Phosphatidylglycerol (ditetradec-7-enoyl, n-C14:1) + Phosphate  (cytosol)
   Genes: WP_014706197.1

33. Phosphatidylserine syntase (n-C14:1) (PSSA141)
   CDP-1,2-ditetradec-7-enoylglycerol + L-Serine => CMP + H+ + Phosphatidylserine (ditetradec-7-enoyl, n-C14:1)  (cytosol)

34. Phosphatidylserine decarboxylase (n-C14:1) (PSD141)
   H+ + Phosphatidylserine (ditetradec-7-enoyl, n-C14:1) => CO2 + Phosphatidylethanolamine (ditetradec-7-enoyl, n-C14:1)  (cytosol)
   Genes: WP_084227507.1

35. Phosphatidate phosphatase (n-C14:1) (PAPA141)
   H2O + 1,2-ditetradec-7-enoyl-sn-glycerol 3-phosphate => 1,2-Diacyl-sn-glycerol (ditetradec-7-enoyl, n-C14:1) + Phosphate  (cytosol)

36. Diacylglycerol kinase (n-C14:1) (DAGK141)
   1,2-Diacyl-sn-glycerol (ditetradec-7-enoyl, n-C14:1) + ATP => ADP + H+ + 1,2-ditetradec-7-enoyl-sn-glycerol 3-phosphate  (cytosol)
   Genes: WP_041354509.1

37. Acylphosphatase (C14:1) (APH141)
   H2O + Tetradecanoyl-phosphate (n-C14:1) => 2 H+ + Phosphate + Tetradecenoate (n-C14:1)  (cytosol)
   Genes: WP_041354326.1

38. 2-acyl-glycerophospho-ethanolamine acyltransferase (n-C14:1) (2AGPEAT141)
   2-Acyl-sn-glycero-3-phosphoethanolamine (n-C14:1) + ATP + Tetradecenoate (n-C14:1) => AMP + Phosphatidylethanolamine (ditetradec-7-enoyl, n-C14:1) + Diphosphate  (cytosol)
   Genes: WP_014705884.1

39. 2-acyl-glycerophospho-glycerol acyltransferase (n-C14:1) (2AGPGAT141)
   2-Acyl-sn-glycero-3-phosphoglycerol (n-C14:1) + ATP + Tetradecenoate (n-C14:1) => AMP + Phosphatidylglycerol (ditetradec-7-enoyl, n-C14:1) + Diphosphate  (cytosol)
   Genes: WP_014705884.1

40. Acyl-(acyl carrier protein):phosphate acyltransferase (C16:0) (ACPPAT160)
   H+ + Palmitoyl-ACP (n-C16:0ACP) + Phosphate => Acyl carrier protein + Hexadecanoyl-phosphate (n-C16:0)  (cytosol)
   Genes: WP_084227464.1 or (WP_014707198.1 and WP_084227464.1)

41. Acyl-phosphate:glycerol-3-phosphate acyltransferase (C16:0) (APG3PAT160)
   Glycerol 3-phosphate + Hexadecanoyl-phosphate (n-C16:0) => 1-hexadecanoyl-sn-glycerol 3-phosphate + H+ + Phosphate  (cytosol)
   Genes: WP_014705571.1

42. 1-hexadecanoyl-sn-glycerol 3-phosphate O-acyltransferase (n-C16:0) (AGPAT160), EC 2.3.1.51
   1-hexadecanoyl-sn-glycerol 3-phosphate + Palmitoyl-ACP (n-C16:0ACP) => Acyl carrier protein + 1,2-dihexadecanoyl-sn-glycerol 3-phosphate  (cytosol)
   Genes: WP_014705831.1 or WP_014707443.1 or WP_014707603.1

43. CDP-diacylglycerol synthetase (n-C16:0) (DASYN160), EC 2.7.7.41
   CTP + H+ + 1,2-dihexadecanoyl-sn-glycerol 3-phosphate => CDP-1,2-dihexadecanoylglycerol + Diphosphate  (cytosol)
   Genes: WP_014706345.1

44. Phosphatidylglycerol synthase (n-C16:0) (PGSA160), EC 2.7.8.5
   CDP-1,2-dihexadecanoylglycerol + Glycerol 3-phosphate => CMP + H+ + Phosphatidylglycerophosphate (dihexadecanoyl, n-C16:0)  (cytosol)
   Genes: WP_014707789.1 or WP_041354532.1

45. Phosphatidylglycerol phosphate phosphatase (n-C16:0) (PGPP160), EC 3.1.3.27
   H2O + Phosphatidylglycerophosphate (dihexadecanoyl, n-C16:0) => Phosphatidylglycerol (dihexadecanoyl, n-C16:0) + Phosphate  (cytosol)
   Genes: WP_014706197.1

46. Phosphatidylserine syntase (n-C16:0) (PSSA160), EC 2.7.8.8
   CDP-1,2-dihexadecanoylglycerol + L-Serine => CMP + H+ + Phosphatidylserine (dihexadecanoyl, n-C16:0)  (cytosol)
   Genes: WP_014707229.1

47. Phosphatidylserine decarboxylase (n-C16:0) (PSD160), EC 4.1.1.65
   H+ + Phosphatidylserine (dihexadecanoyl, n-C16:0) => CO2 + Phosphatidylethanolamine (dihexadecanoyl, n-C16:0)  (cytosol)
   Genes: WP_084227507.1

48. Phosphatidate phosphatase (n-C16:0) (PAPA160), EC 3.1.3.4
   H2O + 1,2-dihexadecanoyl-sn-glycerol 3-phosphate => 1,2-Diacyl-sn-glycerol (dihexadecanoyl, n-C16:0) + Phosphate  (cytosol)

49. Diacylglycerol kinase (n-C16:0) (DAGK160), EC 2.7.1.107
   1,2-Diacyl-sn-glycerol (dihexadecanoyl, n-C16:0) + ATP => ADP + H+ + 1,2-dihexadecanoyl-sn-glycerol 3-phosphate  (cytosol)
   Genes: WP_041354509.1

50. Acylphosphatase (C16:0) (APH160)
   H2O + Hexadecanoyl-phosphate (n-C16:0) => 2 H+ + Hexadecanoate (n-C16:0) + Phosphate  (cytosol)
   Genes: WP_041354326.1

51. 2-acyl-glycerophospho-ethanolamine acyltransferase (n-C16:0) (2AGPEAT160), EC 2.3.1.40
   2-Acyl-sn-glycero-3-phosphoethanolamine (n-C16:0) + ATP + Hexadecanoate (n-C16:0) => AMP + Phosphatidylethanolamine (dihexadecanoyl, n-C16:0) + Diphosphate  (cytosol)
   Genes: WP_014705884.1

52. 2-acyl-glycerophospho-glycerol acyltransferase (n-C16:0) (2AGPGAT160)
   2-Acyl-sn-glycero-3-phosphoglycerol (n-C16:0) + ATP + Hexadecanoate (n-C16:0) => AMP + Phosphatidylglycerol (dihexadecanoyl, n-C16:0) + Diphosphate  (cytosol)
   Genes: WP_014705884.1

53. Acyl-(acyl carrier protein):phosphate acyltransferase (C16:1) (ACPPAT161)
   H+ + Cis-hexadec-9-enoyl-[acyl-carrier protein] (n-C16:1) + Phosphate => Acyl carrier protein + Hexadecanoyl-phosphate (n-C16:1)  (cytosol)
   Genes: WP_084227464.1 or (WP_014707198.1 and WP_084227464.1)

54. Acyl-phosphate:glycerol-3-phosphate acyltransferase (C16:1) (APG3PAT161)
   Glycerol 3-phosphate + Hexadecanoyl-phosphate (n-C16:1) => 1-hexadec-9-enoyl-sn-glycerol 3-phosphate + H+ + Phosphate  (cytosol)
   Genes: WP_014705571.1

55. 1-hexadec-7-enoyl-sn-glycerol 3-phosphate O-acyltransferase (n-C16:1) (AGPAT161), EC 2.3.1.51
   1-hexadec-9-enoyl-sn-glycerol 3-phosphate + Cis-hexadec-9-enoyl-[acyl-carrier protein] (n-C16:1) => Acyl carrier protein + 1,2-dihexadec-9-enoyl-sn-glycerol 3-phosphate  (cytosol)
   Genes: WP_014705831.1 or WP_014707443.1 or WP_014707603.1

56. CDP-diacylglycerol synthetase (n-C16:1) (DASYN161), EC 2.7.7.41
   CTP + H+ + 1,2-dihexadec-9-enoyl-sn-glycerol 3-phosphate => CDP-1,2-dihexadec-9-enoylglycerol + Diphosphate  (cytosol)
   Genes: WP_014706345.1

57. Phosphatidylglycerol synthase (n-C16:1) (PGSA161), EC 2.7.8.5
   CDP-1,2-dihexadec-9-enoylglycerol + Glycerol 3-phosphate => CMP + H+ + Phosphatidylglycerophosphate (dihexadec-9-enoyl, n-C16:1)  (cytosol)
   Genes: WP_014707789.1 or WP_041354532.1

58. Phosphatidylglycerol phosphate phosphatase (n-C16:1) (PGPP161), EC 3.1.3.27
   H2O + Phosphatidylglycerophosphate (dihexadec-9-enoyl, n-C16:1) => Phosphatidylglycerol (dihexadec-9-enoyl, n-C16:1) + Phosphate  (cytosol)
   Genes: WP_014706197.1

59. Phosphatidylserine syntase (n-C16:1) (PSSA161), EC 2.7.8.8
   CDP-1,2-dihexadec-9-enoylglycerol + L-Serine => CMP + H+ + Phosphatidylserine (dihexadec-9-enoyl, n-C16:1)  (cytosol)
   Genes: WP_014707229.1

60. Phosphatidylserine decarboxylase (n-C16:1) (PSD161), EC 4.1.1.65
   H+ + Phosphatidylserine (dihexadec-9-enoyl, n-C16:1) => CO2 + Phosphatidylethanolamine (dihexadec-9enoyl, n-C16:1)  (cytosol)
   Genes: WP_084227507.1

61. Acylphosphatase (C16:1) (APH161)
   H2O + Hexadecanoyl-phosphate (n-C16:1) => 2 H+ + Hexadecenoate (n-C16:1) + Phosphate  (cytosol)
   Genes: WP_041354326.1

62. 2-acyl-glycerophospho-ethanolamine acyltransferase (n-C16:1) (2AGPEAT161)
   2-Acyl-sn-glycero-3-phosphoethanolamine (n-C16:1) + ATP + Hexadecenoate (n-C16:1) => AMP + Phosphatidylethanolamine (dihexadec-9enoyl, n-C16:1) + Diphosphate  (cytosol)
   Genes: WP_014705884.1

63. 2-acyl-glycerophospho-glycerol acyltransferase (n-C16:1) (2AGPGAT161)
   2-Acyl-sn-glycero-3-phosphoglycerol (n-C16:1) + ATP + Hexadecenoate (n-C16:1) => AMP + Phosphatidylglycerol (dihexadec-9-enoyl, n-C16:1) + Diphosphate  (cytosol)
   Genes: WP_014705884.1

64. Acyl-(acyl carrier protein):phosphate acyltransferase (C18:0) (ACPPAT180)
   H+ + Octadecanoyl-ACP (n-C18:0ACP) + Phosphate => Acyl carrier protein + Octadecanoyl-phosphate (n-C18:0)  (cytosol)
   Genes: WP_084227464.1 or (WP_014707198.1 and WP_084227464.1)

65. Acyl-phosphate:glycerol-3-phosphate acyltransferase (C18:0) (APG3PAT180)
   Glycerol 3-phosphate + Octadecanoyl-phosphate (n-C18:0) => 1-octadecanoyl-sn-glycerol 3-phosphate + H+ + Phosphate  (cytosol)
   Genes: WP_014705571.1

66. 1-octadecanoyl-sn-glycerol 3-phosphate O-acyltransferase (n-C18:0) (AGPAT180), EC 2.3.1.51
   1-octadecanoyl-sn-glycerol 3-phosphate + Octadecanoyl-ACP (n-C18:0ACP) => Acyl carrier protein + 1,2-dioctadecanoyl-sn-glycerol 3-phosphate  (cytosol)
   Genes: WP_014705831.1 or WP_014707443.1 or WP_014707603.1

67. CDP-diacylglycerol synthetase (n-C18:0) (DASYN180), EC 2.7.7.41
   CTP + H+ + 1,2-dioctadecanoyl-sn-glycerol 3-phosphate => CDP-1,2-dioctadecanoylglycerol + Diphosphate  (cytosol)
   Genes: WP_014706345.1

68. Phosphatidylglycerol synthase (n-C18:0) (PGSA180), EC 2.7.8.5
   CDP-1,2-dioctadecanoylglycerol + Glycerol 3-phosphate => CMP + H+ + Phosphatidylglycerophosphate (dioctadecanoyl, n-C18:0)  (cytosol)
   Genes: WP_014707789.1 or WP_041354532.1

69. Phosphatidylglycerol phosphate phosphatase (n-C18:0) (PGPP180), EC 3.1.3.27
   H2O + Phosphatidylglycerophosphate (dioctadecanoyl, n-C18:0) => Phosphatidylglycerol (dioctadecanoyl, n-C18:0) + Phosphate  (cytosol)
   Genes: WP_014706197.1

70. Phosphatidylserine syntase (n-C18:0) (PSSA180), EC 2.7.8.8
   CDP-1,2-dioctadecanoylglycerol + L-Serine => CMP + H+ + Phosphatidylserine (dioctadecanoyl, n-C18:0)  (cytosol)
   Genes: WP_014707229.1

71. Phosphatidylserine decarboxylase (n-C18:0) (PSD180), EC 4.1.1.65
   H+ + Phosphatidylserine (dioctadecanoyl, n-C18:0) => CO2 + Phosphatidylethanolamine (dioctadecanoyl, n-C18:0)  (cytosol)
   Genes: WP_084227507.1

72. Phosphatidate phosphatase (n-C18:0) (PAPA180)
   H2O + 1,2-dioctadecanoyl-sn-glycerol 3-phosphate => 1,2-Diacyl-sn-glycerol (dioctadecanoyl, n-C18:0) + Phosphate  (cytosol)

73. Diacylglycerol kinase (n-C18:0) (DAGK180)
   1,2-Diacyl-sn-glycerol (dioctadecanoyl, n-C18:0) + ATP => ADP + H+ + 1,2-dioctadecanoyl-sn-glycerol 3-phosphate  (cytosol)
   Genes: WP_041354509.1

74. Acylphosphatase (C18:0) (APH180)
   H2O + Octadecanoyl-phosphate (n-C18:0) => 2 H+ + Octadecanoate (n-C18:0) + Phosphate  (cytosol)
   Genes: WP_041354326.1

75. 2-acyl-glycerophospho-ethanolamine acyltransferase (n-C18:0) (2AGPEAT180), EC 2.3.1.40
   2-Acyl-sn-glycero-3-phosphoethanolamine (n-C18:0) + ATP + Octadecanoate (n-C18:0) => AMP + Phosphatidylethanolamine (dioctadecanoyl, n-C18:0) + Diphosphate  (cytosol)
   Genes: WP_014705884.1

76. 2-acyl-glycerophospho-glycerol acyltransferase (n-C18:0) (2AGPGAT180)
   2-Acyl-sn-glycero-3-phosphoglycerol (n-C18:0) + ATP + Octadecanoate (n-C18:0) => AMP + Phosphatidylglycerol (dioctadecanoyl, n-C18:0) + Diphosphate  (cytosol)
   Genes: WP_014705884.1

77. Acyl-(acyl carrier protein):phosphate acyltransferase (C18:1) (ACPPAT181)
   H+ + Cis-octadec-11-enoyl-[acyl-carrier protein] (n-C18:1) + Phosphate => Acyl carrier protein + Octadecanoyl-phosphate (n-C18:1)  (cytosol)
   Genes: WP_084227464.1 or (WP_014707198.1 and WP_084227464.1)

78. Acyl-phosphate:glycerol-3-phosphate acyltransferase (C18:1) (APG3PAT181)
   Glycerol 3-phosphate + Octadecanoyl-phosphate (n-C18:1) => 1-octadec-11-enoyl-sn-glycerol 3-phosphate + H+ + Phosphate  (cytosol)
   Genes: WP_014705571.1

79. 1-octadec-7-enoyl-sn-glycerol 3-phosphate O-acyltransferase (n-C18:1) (AGPAT181), EC 2.3.1.51
   1-octadec-11-enoyl-sn-glycerol 3-phosphate + Cis-octadec-11-enoyl-[acyl-carrier protein] (n-C18:1) => Acyl carrier protein + 1,2-dioctadec-11-enoyl-sn-glycerol 3-phosphate  (cytosol)
   Genes: WP_014705831.1 or WP_014707443.1 or WP_014707603.1

80. CDP-diacylglycerol synthetase (n-C18:1) (DASYN181), EC 2.7.7.41
   CTP + H+ + 1,2-dioctadec-11-enoyl-sn-glycerol 3-phosphate => CDP-1,2-dioctadec-11-enoylglycerol + Diphosphate  (cytosol)
   Genes: WP_014706345.1

81. Phosphatidylglycerol synthase (n-C18:1) (PGSA181), EC 2.7.8.5
   CDP-1,2-dioctadec-11-enoylglycerol + Glycerol 3-phosphate => CMP + H+ + Phosphatidylglycerophosphate (dioctadec-11-enoyl, n-C18:1)  (cytosol)
   Genes: WP_014707789.1 or WP_041354532.1

82. Phosphatidylglycerol phosphate phosphatase (n-C18:1) (PGPP181), EC 3.1.3.27
   H2O + Phosphatidylglycerophosphate (dioctadec-11-enoyl, n-C18:1) => Phosphatidylglycerol (dioctadec-11-enoyl, n-C18:1) + Phosphate  (cytosol)
   Genes: WP_014706197.1

83. Phosphatidylserine syntase (n-C18:1) (PSSA181), EC 2.7.8.8
   CDP-1,2-dioctadec-11-enoylglycerol + L-Serine => CMP + H+ + Phosphatidylserine (dioctadec-11-enoyl, n-C18:1)  (cytosol)
   Genes: WP_014707229.1

84. Phosphatidylserine decarboxylase (n-C18:1) (PSD181), EC 4.1.1.65
   H+ + Phosphatidylserine (dioctadec-11-enoyl, n-C18:1) => CO2 + Phosphatidylethanolamine (dioctadec-11-enoyl, n-C18:1)  (cytosol)
   Genes: WP_084227507.1

85. Acylphosphatase (C18:1) (APH181)
   H2O + Octadecanoyl-phosphate (n-C18:1) => 2 H+ + Octadecenoate (n-C18:1) + Phosphate  (cytosol)
   Genes: WP_041354326.1

86. 2-acyl-glycerophospho-ethanolamine acyltransferase (n-C18:1) (2AGPEAT181)
   2-Acyl-sn-glycero-3-phosphoethanolamine (n-C18:1) + ATP + Octadecenoate (n-C18:1) => AMP + Phosphatidylethanolamine (dioctadec-11-enoyl, n-C18:1) + Diphosphate  (cytosol)
   Genes: WP_014705884.1

87. 2-acyl-glycerophospho-glycerol acyltransferase (n-C18:1) (2AGPGAT181)
   2-Acyl-sn-glycero-3-phosphoglycerol (n-C18:1) + ATP + Octadecenoate (n-C18:1) => AMP + Phosphatidylglycerol (dioctadec-11-enoyl, n-C18:1) + Diphosphate  (cytosol)
   Genes: WP_014705884.1

88. Diacylglycerol kinase (n-C16:1) (DAGK161)
   1,2-Diacyl-sn-glycerol (dihexadec-9-enoyl, n-C16:1) + ATP => ADP + H+ + 1,2-dihexadec-9-enoyl-sn-glycerol 3-phosphate  (cytosol)
   Genes: WP_041354509.1

89. Diacylglycerol kinase (n-C18:1) (DAGK181)
   1,2-Diacyl-sn-glycerol (dioctadec-11-enoyl, n-C18:1) + ATP => ADP + H+ + 1,2-dioctadec-11-enoyl-sn-glycerol 3-phosphate  (cytosol)
   Genes: WP_041354509.1

90. Glycerol-3-phosphate dehydrogenase (NADP) (G3PD2_1), EC 1.1.1.94
   Dihydroxyacetone phosphate + H+ + NADPH => Glycerol 3-phosphate + NADP+  (cytosol)
   Genes: WP_014705565.1

91. Phosphatidylglycerol phosphate phosphatase (periplasm, n-C14:0) (PGPP120pp), EC 3.1.3.27
   H2O + Phosphatidylglycerophosphate (didodecanoyl, n-C12:0) => Phosphatidylglycerol (didodecanoyl, n-C12:0) + Phosphate  (periplasm)
   Genes: WP_014706197.1

92. Phospholipase A1 (phosphatidylglycerol, n-C12:0) (periplasm) (PLIPA1G120pp)
   H2O + Phosphatidylglycerol (didodecanoyl, n-C12:0) => 2-Acyl-sn-glycero-3-phosphoglycerol (n-C12:0) + Dodecanoate (n-C12:0) + H+  (periplasm)
   Genes: WP_014705731.1

93. Phospholipase A2 (phosphatidylglycerol, n-C12:0) (periplasm) (PLIPA2G120pp)
   H2O + Phosphatidylglycerol (didodecanoyl, n-C12:0) => 1-Acyl-sn-glycero-3-phosphoglycerol (n-C12:0) + Dodecanoate (n-C12:0) + H+  (periplasm)
   Genes: WP_014705731.1

94. Lysophospholipase L1 (2-acylglycerophosphoglycerol, n-C12:0) (periplasm) (LPLIPAL1G120pp)
   1-Acyl-sn-glycero-3-phosphoglycerol (n-C12:0) + H2O => Dodecanoate (n-C12:0) + Glycerophosphoglycerol + H+  (periplasm)
   Genes: WP_014706942.1

95. Phosphatidylglycerol phosphate phosphatase (periplasm, n-C14:0) (PGPP140pp)
   H2O + Phosphatidylglycerophosphate (ditetradecanoyl, n-C14:0) => Phosphatidylglycerol (ditetradecanoyl, n-C14:0) + Phosphate  (periplasm)
   Genes: WP_014706197.1

96. Phospholipase A1 (phosphatidylglycerol, n-C14:0) (periplasm) (PLIPA1G140pp)
   H2O + Phosphatidylglycerol (ditetradecanoyl, n-C14:0) => 2-Acyl-sn-glycero-3-phosphoglycerol (n-C14:0) + H+ + Tetradecanoate (n-C14:0)  (periplasm)
   Genes: WP_014705731.1

97. Phospholipase A2 (phosphatidylglycerol, n-C14:0) (periplasm) (PLIPA2G140pp)
   H2O + Phosphatidylglycerol (ditetradecanoyl, n-C14:0) => 1-Acyl-sn-glycero-3-phosphoglycerol (n-C14:0) + H+ + Tetradecanoate (n-C14:0)  (periplasm)
   Genes: WP_014705731.1

98. Lysophospholipase L1 (2-acylglycerophosphoglycerol, n-C14:0) (periplasm) (LPLIPAL1G140pp)
   1-Acyl-sn-glycero-3-phosphoglycerol (n-C14:0) + H2O => Glycerophosphoglycerol + H+ + Tetradecanoate (n-C14:0)  (periplasm)
   Genes: WP_014706942.1

99. Phosphatidylglycerol phosphate phosphatase (periplasm, n-C14:1) (PGPP141pp)
   H2O + Phosphatidylglycerophosphate (ditetradec-7-enoyl, n-C14:1) => Phosphatidylglycerol (ditetradec-7-enoyl, n-C14:1) + Phosphate  (periplasm)
   Genes: WP_014706197.1

100. Phospholipase A1 (phosphatidylglycerol, n-C14:1) (periplasm) (PLIPA1G141pp)
   H2O + Phosphatidylglycerol (ditetradec-7-enoyl, n-C14:1) => 2-Acyl-sn-glycero-3-phosphoglycerol (n-C14:1) + H+ + Tetradecenoate (n-C14:1)  (periplasm)
   Genes: WP_014705731.1

101. Phospholipase A2 (phosphatidylglycerol, n-C14:1) (periplasm) (PLIPA2G141pp)
   H2O + Phosphatidylglycerol (ditetradec-7-enoyl, n-C14:1) => 1-Acyl-sn-glycero-3-phosphoglycerol (n-C14:1) + H+ + Tetradecenoate (n-C14:1)  (periplasm)
   Genes: WP_014705731.1

102. Lysophospholipase L1 (2-acylglycerophosphoglycerol, n-C14:1) (periplasm) (LPLIPAL1G141pp)
   1-Acyl-sn-glycero-3-phosphoglycerol (n-C14:1) + H2O => Glycerophosphoglycerol + H+ + Tetradecenoate (n-C14:1)  (periplasm)
   Genes: WP_014706942.1

103. Phosphatidylglycerol phosphate phosphatase (periplasm, n-C16:0) (PGPP160pp), EC 3.1.3.27
   H2O + Phosphatidylglycerophosphate (dihexadecanoyl, n-C16:0) => Phosphatidylglycerol (dihexadecanoyl, n-C16:0) + Phosphate  (periplasm)
   Genes: WP_014706197.1

104. Phospholipase A1 (phosphatidylglycerol, n-C16:0) (periplasm) (PLIPA1G160pp)
   H2O + Phosphatidylglycerol (dihexadecanoyl, n-C16:0) => 2-Acyl-sn-glycero-3-phosphoglycerol (n-C16:0) + H+ + Hexadecanoate (n-C16:0)  (periplasm)
   Genes: WP_014705731.1

105. Phospholipase A2 (phosphatidylglycerol, n-C16:0) (periplasm) (PLIPA2G160pp)
   H2O + Phosphatidylglycerol (dihexadecanoyl, n-C16:0) => 1-Acyl-sn-glycero-3-phosphoglycerol (n-C16:0) + H+ + Hexadecanoate (n-C16:0)  (periplasm)
   Genes: WP_014705731.1

106. Lysophospholipase L1 (2-acylglycerophosphoglycerol, n-C16:0) (periplasm) (LPLIPAL1G160pp)
   1-Acyl-sn-glycero-3-phosphoglycerol (n-C16:0) + H2O => Glycerophosphoglycerol + H+ + Hexadecanoate (n-C16:0)  (periplasm)
   Genes: WP_014706942.1

107. Phosphatidylglycerol phosphate phosphatase (periplasm, n-C16:1) (PGPP161pp), EC 3.1.3.27
   H2O + Phosphatidylglycerophosphate (dihexadec-9-enoyl, n-C16:1) => Phosphatidylglycerol (dihexadec-9-enoyl, n-C16:1) + Phosphate  (periplasm)
   Genes: WP_014706197.1

108. Phospholipase A1 (phosphatidylglycerol, n-C16:1) (periplasm) (PLIPA1G161pp)
   H2O + Phosphatidylglycerol (dihexadec-9-enoyl, n-C16:1) => 2-Acyl-sn-glycero-3-phosphoglycerol (n-C16:1) + H+ + Hexadecenoate (n-C16:1)  (periplasm)
   Genes: WP_014705731.1

109. Phospholipase A2 (phosphatidylglycerol, n-C16:1) (periplasm) (PLIPA2G161pp)
   H2O + Phosphatidylglycerol (dihexadec-9-enoyl, n-C16:1) => 1-Acyl-sn-glycero-3-phosphoglycerol (n-C16:1) + H+ + Hexadecenoate (n-C16:1)  (periplasm)
   Genes: WP_014705731.1

110. Lysophospholipase L1 (2-acylglycerophosphoglycerol, n-C16:1) (periplasm) (LPLIPAL1G161pp)
   1-Acyl-sn-glycero-3-phosphoglycerol (n-C16:1) + H2O => Glycerophosphoglycerol + H+ + Hexadecenoate (n-C16:1)  (periplasm)
   Genes: WP_014706942.1

111. Phosphatidylglycerol phosphate phosphatase (periplasm, n-C18:0) (PGPP180pp), EC 3.1.3.27
   H2O + Phosphatidylglycerophosphate (dioctadecanoyl, n-C18:0) => Phosphatidylglycerol (dioctadecanoyl, n-C18:0) + Phosphate  (periplasm)
   Genes: WP_014706197.1

112. Phospholipase A1 (phosphatidylglycerol, n-C18:0) (periplasm) (PLIPA1G180pp)
   H2O + Phosphatidylglycerol (dioctadecanoyl, n-C18:0) => 2-Acyl-sn-glycero-3-phosphoglycerol (n-C18:0) + H+ + Octadecanoate (n-C18:0)  (periplasm)
   Genes: WP_014705731.1

113. Phospholipase A2 (phosphatidylglycerol, n-C18:0) (periplasm) (PLIPA2G180pp)
   H2O + Phosphatidylglycerol (dioctadecanoyl, n-C18:0) => 1-Acyl-sn-glycero-3-phosphoglycerol (n-C18:0) + H+ + Octadecanoate (n-C18:0)  (periplasm)
   Genes: WP_014705731.1

114. Lysophospholipase L1 (2-acylglycerophosphoglycerol, n-C18:0) (periplasm) (LPLIPAL1G180pp)
   1-Acyl-sn-glycero-3-phosphoglycerol (n-C18:0) + H2O => Glycerophosphoglycerol + H+ + Octadecanoate (n-C18:0)  (periplasm)
   Genes: WP_014706942.1

115. Phosphatidylglycerol phosphate phosphatase (periplasm, n-C18:1) (PGPP181pp), EC 3.1.3.27
   H2O + Phosphatidylglycerophosphate (dioctadec-11-enoyl, n-C18:1) => Phosphatidylglycerol (dioctadec-11-enoyl, n-C18:1) + Phosphate  (periplasm)
   Genes: WP_014706197.1

116. Phospholipase A1 (phosphatidylglycerol, n-C18:1) (periplasm) (PLIPA1G181pp)
   H2O + Phosphatidylglycerol (dioctadec-11-enoyl, n-C18:1) => 2-Acyl-sn-glycero-3-phosphoglycerol (n-C18:1) + H+ + Octadecenoate (n-C18:1)  (periplasm)
   Genes: WP_014705731.1

117. Phospholipase A2 (phosphatidylglycerol, n-C18:1) (periplasm) (PLIPA2G181pp)
   H2O + Phosphatidylglycerol (dioctadec-11-enoyl, n-C18:1) => 1-Acyl-sn-glycero-3-phosphoglycerol (n-C18:1) + H+ + Octadecenoate (n-C18:1)  (periplasm)
   Genes: WP_014705731.1

118. Lysophospholipase L1 (2-acylglycerophosphoglycerol, n-C18:1) (periplasm) (LPLIPAL1G181pp)
   1-Acyl-sn-glycero-3-phosphoglycerol (n-C18:1) + H2O => Glycerophosphoglycerol + H+ + Octadecenoate (n-C18:1)  (periplasm)
   Genes: WP_014706942.1

119. Phospholipase A1 (phosphatidylethanolamine, n-C12:0) (periplasm) (PLIPA1E120pp)
   H2O + Phosphatidylethanolamine (didodecanoyl, n-C12:0) => 2-Acyl-sn-glycero-3-phosphoethanolamine (n-C12:0) + Dodecanoate (n-C12:0) + H+  (periplasm)
   Genes: WP_014705731.1

120. Phospholipase A1 (phosphatidylethanolamine, n-C14:0) (periplasm) (PLIPA1E140pp)
   H2O + Phosphatidylethanolamine (ditetradecanoyl, n-C14:0) => 2-Acyl-sn-glycero-3-phosphoethanolamine (n-C14:0) + H+ + Tetradecanoate (n-C14:0)  (periplasm)
   Genes: WP_014705731.1

121. Phospholipase A1 (phosphatidylethanolamine, n-C14:1) (periplasm) (PLIPA1E141pp)
   H2O + Phosphatidylethanolamine (ditetradec-7-enoyl, n-C14:1) => 2-Acyl-sn-glycero-3-phosphoethanolamine (n-C14:1) + H+ + Tetradecenoate (n-C14:1)  (periplasm)
   Genes: WP_014705731.1

122. Phospholipase A1 (phosphatidylethanolamine, n-C16:0) (periplasm) (PLIPA1E160pp), EC 3.1.1.32
   H2O + Phosphatidylethanolamine (dihexadecanoyl, n-C16:0) => 2-Acyl-sn-glycero-3-phosphoethanolamine (n-C16:0) + H+ + Hexadecanoate (n-C16:0)  (periplasm)
   Genes: WP_014705731.1

123. Phospholipase A1 (phosphatidylethanolamine, n-C16:1) (periplasm) (PLIPA1E161pp)
   H2O + Phosphatidylethanolamine (dihexadec-9enoyl, n-C16:1) => 2-Acyl-sn-glycero-3-phosphoethanolamine (n-C16:1) + H+ + Hexadecenoate (n-C16:1)  (periplasm)
   Genes: WP_014705731.1

124. Phospholipase A1 (phosphatidylethanolamine, n-C18:0) (periplasm) (PLIPA1E180pp), EC 3.1.1.32
   H2O + Phosphatidylethanolamine (dioctadecanoyl, n-C18:0) => 2-Acyl-sn-glycero-3-phosphoethanolamine (n-C18:0) + H+ + Octadecanoate (n-C18:0)  (periplasm)
   Genes: WP_014705731.1

125. Phospholipase A1 (phosphatidylethanolamine, n-C18:1) (periplasm) (PLIPA1E181pp)
   H2O + Phosphatidylethanolamine (dioctadec-11-enoyl, n-C18:1) => 2-Acyl-sn-glycero-3-phosphoethanolamine (n-C18:1) + H+ + Octadecenoate (n-C18:1)  (periplasm)
   Genes: WP_014705731.1

126. Phospholipase A2 (phosphatidate, n-C12:0) (periplasm) (PLIPA2A120pp), EC 3.1.1.4
   H2O + 1,2-didodecanoyl-sn-glycerol 3-phosphate => 1-dodecanoyl-sn-glycerol 3-phosphate + Dodecanoate (n-C12:0) + H+  (periplasm)
   Genes: WP_014705731.1

127. Lysophospholipase L1 (2-acylglycerophosphotidate, n-C12:0) (periplasm) (LPLIPAL1A120pp), EC 3.1.1.5
   1-dodecanoyl-sn-glycerol 3-phosphate + H2O => Dodecanoate (n-C12:0) + Glycerol 3-phosphate + H+  (periplasm)
   Genes: WP_014706942.1

128. Phospholipase A2 (phosphatidate, n-C14:0) (periplasm) (PLIPA2A140pp), EC 3.1.1.4
   H2O + 1,2-ditetradecanoyl-sn-glycerol 3-phosphate => 1-tetradecanoyl-sn-glycerol 3-phosphate + H+ + Tetradecanoate (n-C14:0)  (periplasm)
   Genes: WP_014705731.1

129. Lysophospholipase L1 (2-acylglycerophosphotidate, n-C14:0) (periplasm) (LPLIPAL1A140pp), EC 3.1.1.5
   1-tetradecanoyl-sn-glycerol 3-phosphate + H2O => Glycerol 3-phosphate + H+ + Tetradecanoate (n-C14:0)  (periplasm)
   Genes: WP_014706942.1

130. Phospholipase A2 (phosphatidate, n-C14:1) (periplasm) (PLIPA2A141pp), EC 3.1.1.4
   H2O + 1,2-ditetradec-7-enoyl-sn-glycerol 3-phosphate => 1-tetradec-7-enoyl-sn-glycerol 3-phosphate + H+ + Tetradecenoate (n-C14:1)  (periplasm)
   Genes: WP_014705731.1

131. Lysophospholipase L1 (2-acylglycerophosphotidate, n-C14:1) (periplasm) (LPLIPAL1A141pp), EC 3.1.1.5
   1-tetradec-7-enoyl-sn-glycerol 3-phosphate + H2O => Glycerol 3-phosphate + H+ + Tetradecenoate (n-C14:1)  (periplasm)
   Genes: WP_014706942.1

132. Phospholipase A2 (phosphatidate, n-C16:0) (periplasm) (PLIPA2A160pp), EC 3.1.1.4
   H2O + 1,2-dihexadecanoyl-sn-glycerol 3-phosphate => 1-hexadecanoyl-sn-glycerol 3-phosphate + H+ + Hexadecanoate (n-C16:0)  (periplasm)
   Genes: WP_014705731.1

133. Lysophospholipase L1 (2-acylglycerophosphotidate, n-C16:0) (periplasm) (LPLIPAL1A160pp), EC 3.1.1.5
   1-hexadecanoyl-sn-glycerol 3-phosphate + H2O => Glycerol 3-phosphate + H+ + Hexadecanoate (n-C16:0)  (periplasm)
   Genes: WP_014706942.1

134. Phospholipase A2 (phosphatidate, n-C16:1) (periplasm) (PLIPA2A161pp)
   H2O + 1,2-dihexadec-9-enoyl-sn-glycerol 3-phosphate => 1-hexadec-9-enoyl-sn-glycerol 3-phosphate + H+ + Hexadecenoate (n-C16:1)  (periplasm)
   Genes: WP_014705731.1

135. Lysophospholipase L1 (2-acylglycerophosphotidate, n-C16:1) (periplasm) (LPLIPAL1A161pp)
   1-hexadec-9-enoyl-sn-glycerol 3-phosphate + H2O => Glycerol 3-phosphate + H+ + Hexadecenoate (n-C16:1)  (periplasm)
   Genes: WP_014706942.1

136. Phospholipase A2 (phosphatidate, n-C18:0) (periplasm) (PLIPA2A180pp), EC 3.1.1.4
   H2O + 1,2-dioctadecanoyl-sn-glycerol 3-phosphate => 1-octadecanoyl-sn-glycerol 3-phosphate + H+ + Octadecanoate (n-C18:0)  (periplasm)
   Genes: WP_014705731.1

137. Lysophospholipase L1 (2-acylglycerophosphotidate, n-C18:0) (periplasm) (LPLIPAL1A180pp), EC 3.1.1.5
   1-octadecanoyl-sn-glycerol 3-phosphate + H2O => Glycerol 3-phosphate + H+ + Octadecanoate (n-C18:0)  (periplasm)
   Genes: WP_014706942.1

138. Phospholipase A2 (phosphatidate, n-C18:1) (periplasm) (PLIPA2A181pp)
   H2O + 1,2-dioctadec-11-enoyl-sn-glycerol 3-phosphate => 1-octadec-11-enoyl-sn-glycerol 3-phosphate + H+ + Octadecenoate (n-C18:1)  (periplasm)
   Genes: WP_014705731.1

139. Lysophospholipase L1 (2-acylglycerophosphotidate, n-C18:1) (periplasm) (LPLIPAL1A181pp)
   1-octadec-11-enoyl-sn-glycerol 3-phosphate + H2O => Glycerol 3-phosphate + H+ + Octadecenoate (n-C18:1)  (periplasm)
   Genes: WP_014706942.1

140. Phospholipase A2 (phosphatidylethanolamine, n-C12:0) (periplasm) (PLIPA2E120pp)
   H2O + Phosphatidylethanolamine (didodecanoyl, n-C12:0) => 1-Acyl-sn-glycero-3-phosphoethanolamine (n-C12:0) + Dodecanoate (n-C12:0) + H+  (periplasm)
   Genes: WP_014705731.1

141. Lysophospholipase L1 (2-acylglycerophosphoethanolamine, n-C12:0) (periplasm) (LPLIPAL1E120pp)
   1-Acyl-sn-glycero-3-phosphoethanolamine (n-C12:0) + H2O => Dodecanoate (n-C12:0) + Sn-Glycero-3-phosphoethanolamine + H+  (periplasm)
   Genes: WP_014706942.1

142. Phospholipase A2 (phosphatidylethanolamine, n-C14:0) (periplasm) (PLIPA2E140pp)
   H2O + Phosphatidylethanolamine (ditetradecanoyl, n-C14:0) => 1-Acyl-sn-glycero-3-phosphoethanolamine (n-C14:0) + H+ + Tetradecanoate (n-C14:0)  (periplasm)
   Genes: WP_014705731.1

143. Lysophospholipase L1 (2-acylglycerophosphoethanolamine, n-C14:0) (periplasm) (LPLIPAL1E140pp)
   1-Acyl-sn-glycero-3-phosphoethanolamine (n-C14:0) + H2O => Sn-Glycero-3-phosphoethanolamine + H+ + Tetradecanoate (n-C14:0)  (periplasm)
   Genes: WP_014706942.1

144. Phospholipase A2 (phosphatidylethanolamine, n-C14:1) (periplasm) (PLIPA2E141pp)
   H2O + Phosphatidylethanolamine (ditetradec-7-enoyl, n-C14:1) => 1-Acyl-sn-glycero-3-phosphoethanolamine (n-C14:1) + H+ + Tetradecenoate (n-C14:1)  (periplasm)
   Genes: WP_014705731.1

145. Lysophospholipase L1 (2-acylglycerophosphoethanolamine, n-C14:1) (periplasm) (LPLIPAL1E141pp)
   1-Acyl-sn-glycero-3-phosphoethanolamine (n-C14:1) + H2O => Sn-Glycero-3-phosphoethanolamine + H+ + Tetradecenoate (n-C14:1)  (periplasm)
   Genes: WP_014706942.1

146. Phospholipase A2 (phosphatidylethanolamine, n-C16:0) (periplasm) (PLIPA2E160pp)
   H2O + Phosphatidylethanolamine (dihexadecanoyl, n-C16:0) => 1-Acyl-sn-glycero-3-phosphoethanolamine (n-C16:0) + H+ + Hexadecanoate (n-C16:0)  (periplasm)
   Genes: WP_014705731.1

147. Lysophospholipase L1 (2-acylglycerophosphoethanolamine, n-C16:0) (periplasm) (LPLIPAL1E160pp)
   1-Acyl-sn-glycero-3-phosphoethanolamine (n-C16:0) + H2O => Sn-Glycero-3-phosphoethanolamine + H+ + Hexadecanoate (n-C16:0)  (periplasm)
   Genes: WP_014706942.1

148. Phospholipase A2 (phosphatidylethanolamine, n-C16:1) (periplasm) (PLIPA2E161pp)
   H2O + Phosphatidylethanolamine (dihexadec-9enoyl, n-C16:1) => 1-Acyl-sn-glycero-3-phosphoethanolamine (n-C16:1) + H+ + Hexadecenoate (n-C16:1)  (periplasm)
   Genes: WP_014705731.1

149. Lysophospholipase L1 (2-acylglycerophosphoethanolamine, n-C16:1) (periplasm) (LPLIPAL1E161pp)
   1-Acyl-sn-glycero-3-phosphoethanolamine (n-C16:1) + H2O => Sn-Glycero-3-phosphoethanolamine + H+ + Hexadecenoate (n-C16:1)  (periplasm)
   Genes: WP_014706942.1

150. Phospholipase A2 (phosphatidylethanolamine, n-C18:0) (periplasm) (PLIPA2E180pp)
   H2O + Phosphatidylethanolamine (dioctadecanoyl, n-C18:0) => 1-Acyl-sn-glycero-3-phosphoethanolamine (n-C18:0) + H+ + Octadecanoate (n-C18:0)  (periplasm)
   Genes: WP_014705731.1

151. Lysophospholipase L1 (2-acylglycerophosphoethanolamine, n-C18:0) (periplasm) (LPLIPAL1E180pp)
   1-Acyl-sn-glycero-3-phosphoethanolamine (n-C18:0) + H2O => Sn-Glycero-3-phosphoethanolamine + H+ + Octadecanoate (n-C18:0)  (periplasm)
   Genes: WP_014706942.1

152. Phospholipase A2 (phosphatidylethanolamine, n-C18:1) (periplasm) (PLIPA2E181pp)
   H2O + Phosphatidylethanolamine (dioctadec-11-enoyl, n-C18:1) => 1-Acyl-sn-glycero-3-phosphoethanolamine (n-C18:1) + H+ + Octadecenoate (n-C18:1)  (periplasm)
   Genes: WP_014705731.1

153. Lysophospholipase L1 (2-acylglycerophosphoethanolamine, n-C18:1) (periplasm) (LPLIPAL1E181pp)
   1-Acyl-sn-glycero-3-phosphoethanolamine (n-C18:1) + H2O => Sn-Glycero-3-phosphoethanolamine + H+ + Octadecenoate (n-C18:1)  (periplasm)
   Genes: WP_014706942.1

Genes: WP_014705884.1, WP_084227464.1, WP_014707198.1, WP_014705831.1, WP_014707443.1, WP_014707603.1, WP_014705571.1, WP_041354326.1, WP_041354509.1, WP_014706345.1, WP_014705565.1, WP_014706942.1, WP_014706197.1, WP_014707789.1, WP_041354532.1, WP_014705731.1, WP_084227507.1, WP_014707229.1